Lysine degradation - Trichothermofontia sichuanensis
KEGG pathway tsz00310
Organism: Trichothermofontia sichuanensis (Prokaryotes > Bacteria > Cyanobacteriota > Trichothermofontia)
Genes are placed on KEGG's reference pathway by orthology. The organism may not use every step.
Class: Metabolism > Amino acid metabolism

Reactions:
5-Oxopentanoate <=> Glutarate. 5-Oxopentanoate + NAD+ + H2O <=> Glutarate + NADH + H+ (R02401, EC 1.2.1.20). Catalysed by succinate-semialdehyde dehydrogenase / glutarate-semialdehyde dehydrogenase: OOK60_02010.
Enzyme N6-(dihydrolipoyl)lysine => Enzyme N6-(lipoyl)lysine. Enzyme N6-(dihydrolipoyl)lysine + NAD+ <=> Enzyme N6-(lipoyl)lysine + NADH + H+ (R07618, EC 1.8.1.4). Catalysed by dihydrolipoyl dehydrogenase: lpdA (OOK60_18630).
4-Trimethylammoniobutanal => 4-Trimethylammoniobutanoate. 4-Trimethylammoniobutanal + NAD+ + H2O <=> 4-Trimethylammoniobutanoate + NADH + H+ (R03283, EC 1.2.1.3). Catalysed by aldehyde dehydrogenase (NAD+): OOK60_11055.
